Organism: Neptunomonas concharum. Proteins placed by automatic annotation (unreviewed entries).

Sub-pathway: L-threonine from L-aspartate
Step 1 of 5: aspartate kinase (EC 2.7.2.4). Genes: F0U83_02930 (A0A5P1R849)
  L-aspartate + ATP = 4-phospho-L-aspartate + ADP [RHEA:23776]
Step 2 of 5: aspartate-semialdehyde dehydrogenase (EC 1.2.1.11). Genes: asd (F0U83_09690, A0A5P1RCI7)
  L-aspartate 4-semialdehyde + phosphate + NADP(+) = 4-phospho-L-aspartate + NADPH + H(+) [RHEA:24284]
Step 3 of 5: homoserine dehydrogenase (EC 1.1.1.3). Genes: F0U83_02405 (A0A5P1R8M6)
  L-homoserine + NAD(+) = L-aspartate 4-semialdehyde + NADH + H(+) [RHEA:15757]
Step 4 of 5: homoserine kinase (EC 2.7.1.39). Genes: thrB (F0U83_16570, A0A5P1REX2)
  L-homoserine + ATP = O-phospho-L-homoserine + ADP + H(+) [RHEA:13985]
Step 5 of 5: threonine synthase (EC 4.2.3.1). Genes: F0U83_02410 (A0A5P1R7S6)
  O-phospho-L-homoserine + H2O = L-threonine + phosphate [RHEA:10840]

Pathway: L-threonine biosynthesis (amino-acid biosynthesis) in Neptunomonas concharum.
